FAD biosynthesis in Kinneretia aquatilis

Class: Cofactor biosynthesis. Proteins placed by automatic annotation (unreviewed entries).

Sub-pathway: FAD from FMN
Step 1 of 1: FAD synthase (EC 2.7.7.2); riboflavin kinase (EC 2.7.1.26). Genes: C1O66_22140 (A0A2N8KSF6)
  FMN + ATP + H(+) = FAD + diphosphate [RHEA:17237]
  riboflavin + ATP = FMN + ADP + H(+) [RHEA:14357]
